L-valine biosynthesis in Pseudaestuariivita atlantica

Class: Amino-acid biosynthesis. Proteins placed by automatic annotation (unreviewed entries).

Sub-pathway: L-valine from pyruvate
Step 1 of 4: acetolactate synthase (EC 2.2.1.6). Genes: ATO11_07350 (A0A0L1JQJ7), ATO11_07340 (A0A0L1JRP1)
  2 pyruvate + H(+) = (2S)-2-acetolactate + CO2 [RHEA:25249]
Step 2 of 4: ketol-acid reductoisomerase (NADP(+)) (EC 1.1.1.86); ketol-acid reductoisomerase [NAD(P)(+)] (EC 1.1.1.383). Genes: ilvC (ATO11_02645, A0A0L1JUQ9)
  (2R)-2,3-dihydroxy-3-methylbutanoate + NADP(+) = (2S)-2-acetolactate + NADPH + H(+) [RHEA:22068]
  (2R,3R)-2,3-dihydroxy-3-methylpentanoate + NADP(+) = (S)-2-ethyl-2-hydroxy-3-oxobutanoate + NADPH + H(+) [RHEA:13493]
Step 3 of 4: dihydroxy-acid dehydratase (EC 4.2.1.9). Genes: ilvD (ATO11_04640, A0A0L1JSK6)
  (2R)-2,3-dihydroxy-3-methylbutanoate = 3-methyl-2-oxobutanoate + H2O [RHEA:24809]
  (2R,3R)-2,3-dihydroxy-3-methylpentanoate = (S)-3-methyl-2-oxopentanoate + H2O [RHEA:27694]
Step 4 of 4: branched-chain-amino-acid transaminase (EC 2.6.1.42). Genes: ilvE (ATO11_10060, A0A0L1JPB5)
  L-isoleucine + 2-oxoglutarate = (S)-3-methyl-2-oxopentanoate + L-glutamate [RHEA:24801]
  L-valine + 2-oxoglutarate = 3-methyl-2-oxobutanoate + L-glutamate [RHEA:24813]
  L-leucine + 2-oxoglutarate = 4-methyl-2-oxopentanoate + L-glutamate [RHEA:18321]
